Sec pathway in Chakrabartyella piscis BP5G

Genome GCF_030067835.1 (Clostridia); 6 of 9 orthologous groups present.

- SecA, Preprotein translocase subunit SecA (COG0653): MJY40_RS14700 (WP_317854931.1, 907 aa)
- SecE, Preprotein translocase subunit SecE (COG0690): MJY40_RS03545 (WP_317855698.1, 87 aa)
- SecY, Preprotein translocase subunit SecY (COG0201): MJY40_RS13125 (WP_317854648.1, 421 aa)
- Srp, Signal recognition particle GTPase Srp/Ffh (COG0541): MJY40_RS03275 (WP_317855649.1, 446 aa)
- FtsY, Signal recognition particle GTPase FtsY (COG0552): MJY40_RS05030 (WP_317855955.1, 540 aa)
- YidC, Membrane protein insertase Oxa1/YidC/SpoIIIJ (COG0706): MJY40_RS15400 (WP_317855062.1, 348 aa)
Not found in this genome: SecB (COG1952), SecG (COG1314), Oxa1 (COG1422)
